Glycine and Serine Metabolism in Cellulosilyticum ruminicola JCM 14822
Subsystem of EMBL GEMs Cellulosilyticum ruminicola JCM 14822, a genome-scale metabolic model of Cellulosilyticum ruminicola JCM 14822. It holds 9 reactions and 12 genes.
The model file names no subsystems; reactions are grouped by the subsystem or pathway that their identifiers have in BiGG, VMH, KEGG or MetaCyc, so a group may be only a fragment of its pathway.

reaction | equation | compartment | EC | gene rule | PMID
DSERDHr: D-serine dehydrogenase | NADP+ + D-Serine <=> 2-Aminomalonate semialdehyde + H+ + NADPH | cytosol | - | - | -
LSERDHr: L-serine dehydrogenase | NADP+ + L-Serine <=> 2-Aminomalonate semialdehyde + H+ + NADPH | cytosol | 1.1.1.276 | WP_054741223.1 | -
GLYCK2: Glycerate kinase | ATP + (R)-Glycerate => D-Glycerate 2-phosphate + ADP + H+ | cytosol | 2.7.1.31 | WP_054744063.1 | -
PGCD: Phosphoglycerate dehydrogenase | 3-Phospho-D-glycerate + NAD+ => 3-Phosphohydroxypyruvate + H+ + NADH | cytosol | 1.1.1.95 | WP_054743572.1 or WP_083461456.1 | -
PSERT: Phosphoserine transaminase | 3-Phosphohydroxypyruvate + L-Glutamate => 2-Oxoglutarate + O-Phospho-L-serine | cytosol | 2.6.1.52 | - | -
PSP_L: Phosphoserine phosphatase (L-serine) | H2O + O-Phospho-L-serine => Phosphate + L-Serine | cytosol | 3.1.3.3 | WP_054741048.1 or WP_054741346.1 or WP_054743702.1 | -
GHMT2r: Glycine hydroxymethyltransferase, reversible | L-Serine + 5,6,7,8-Tetrahydrofolate <=> Glycine + H2O + 5,10-Methylenetetrahydrofolate | cytosol | 2.1.2.1 | WP_054741303.1 | -
GLYAT: Glycine C-acetyltransferase | Acetyl-CoA + Glycine <=> L-2-Amino-3-oxobutanoate + CoA | cytosol | 2.3.1.37 | WP_054743286.1 | -
SERD_L: L-serine deaminase | L-Serine => Ammonium + Pyruvate | cytosol | 4.3.1.19 | WP_054738819.1 or (WP_054743265.1 and WP_054743266.1) | -